plastoquinol-9 biosynthesis I

Organism: Solanum melongena
Source: EggplantCyc enzyme list, placed on PMN pathways by enzyme name (computationally predicted pathway/genome database)

Steps:
1. 3-(4-hydroxyphenyl)pyruvate + dioxygen => CO2 + homogentisate (EC 1.13.11.27; 4-HYDROXYPHENYLPYRUVATE-DIOXYGENASE-RXN)
   enzyme: 4-hydroxyphenylpyruvate dioxygenase, encoded by SME2.5_02861.1_G00004.1, SME2.5_11841.1_G00001.1
2. all-trans-nonaprenyl diphosphate + homogentisate + H+ => 2-methyl-6-all-trans-nonaprenyl-1,4-benzoquinol + CO2 + diphosphate (EC 2.5.1.117; RXN-2761)
   enzyme: homogentisate solanyltransferase, encoded by SME2.5_03133.1_G00007.1, SME2.5_01488.1_G00006.1
3. S-adenosyl-L-methionine + 2-methyl-6-all-trans-nonaprenyl-1,4-benzoquinol => plastoquinol-9 + S-adenosyl-L-homocysteine + H+ (EC 2.1.1.295; RXN-2762)
   enzyme: 2-methyl-6-solanyl-1,4-benzoquinone methyltransferase, encoded by SME2.5_02412.1_G00001.1, SME2.5_03071.1_G00005.1, SME2.5_31036.1_G00001.1, SME2.5_07348.1_G00001.1

Genes (8): SME2.5_02861.1_G00004.1, SME2.5_11841.1_G00001.1, SME2.5_03133.1_G00007.1, SME2.5_01488.1_G00006.1, SME2.5_02412.1_G00001.1, SME2.5_03071.1_G00005.1, SME2.5_31036.1_G00001.1, SME2.5_07348.1_G00001.1

Identifier: PWY-1581
Synonyms: plastoquinone biosynthesis I; plastoquinone-9 biosynthesis I; plastoquinol biosynthesis I
Pathway class: Plastoquinol Biosynthesis
Part of: superpathway of plastoquinol biosynthesis
Evidence in the reference record: computational, experimental
References: PMID 11959123, 20400515

Summary (from the reference record of this pathway):
Plastoquinone, like ubiquinone, is a benzoquinone electron carrier. Plastoquinone is a member of the photosynthetic electron transport chain and is also a cofactor involved in the desaturation of phytoene in the synthesis of carotenoid, a photosynthetic pigment. It is found in higher plants, cyanobacteria and red, brown and green algae. Plastoquinone was isolated originally in in 1946 from alfalfa, but was not identified at the time. It was rediscovered in 1959 and its structure described in the same year (see [PMID 7022156]). The pathway for the biosynthesis of plastoquinone in plants starts with 3-(4-hydroxyphenyl)pyruvate, which is converted to homogentisate. homogentisate is a branching point in the formation of plastoquinones and tocopherols. The committed step in plastoquinone biosynthesis is condensation of homogentisate and all-trans-nonaprenyl diphosphate, which is catalyzed by homogentisate solanyltransferase. A different enzyme (homogentisate phytyltransferase) catalyzes the condensation of homogentisate with phytyl diphosphate, the committed step for biosynthesis of tocopherols (see vitamin E biosynthesis (tocopherols)). There is some indication that the pathway for plastoquinone biosynthesis in cyanobacteria may be different than that of plants. Inactivation of the cyanobacterial MONOMER-13901, which catalyzes the conversion of 3-(4-hydroxyphenyl)pyruvate to homogentisate, while abolishing tocopherol biosynthesis, had no effect on the synthesis of plastoquinone [PMID 12123828]. This finding suggests that plastoquinone may be synthesized in cyanobacteria by a different pathway. However, such an alternative pathway has not been described.
